Biotin biosynthesis in Balneicella halophila

Class: Cofactor biosynthesis. Proteins placed by automatic annotation (unreviewed entries).

Sub-pathway: biotin from 7,8-diaminononanoate
Step 2 of 2: biotin synthase (EC 2.8.1.6). Genes: bioB (C7377_1474, A0A7L4UMT1)
  (4R,5S)-dethiobiotin + (sulfur carrier)-SH + 2 reduced [2Fe-2S]-[ferredoxin] + 2 S-adenosyl-L-methionine = (sulfur carrier)-H + biotin + 2 5'-deoxyadenosine + 2 L-methionine + 2 oxidized [2Fe-2S]-[ferredoxin] [RHEA:22060]
